Pathway: RNA polymerase - Rhizobium binxianense
KEGG pathway rbin03020
Organism: Rhizobium binxianense (Prokaryotes > Bacteria > Alphaproteobacteria > Rhizobium)
The steps and any description are KEGG's general ones. This genome's genes are matched to them by orthology.
Class: Genetic Information Processing > Transcription

## Genes
* rpoB (PO860_06580): (GenBank) DNA-directed RNA polymerase subunit beta [K03043; EC 2.7.7.6]
* rpoC (PO860_06585): (GenBank) DNA-directed RNA polymerase subunit beta' [K03046; EC 2.7.7.6]
* PO860_06740: DNA-directed RNA polymerase subunit alpha [K03040; EC 2.7.7.6]
* rpoZ (PO860_05165): (GenBank) DNA-directed RNA polymerase subunit omega [K03060; EC 2.7.7.6]
